A KEGG organism pathway
Organism: Candidatus Riesia sp. GBBU (Prokaryotes > Bacteria > Enterobacteria > Riesia)
Derived from the reference map by orthology, which does not show that the pathway is active here.
Only part of this genome's gene assignments is listed here.

## Reactions
meso-2,6-Diaminoheptanedioate => UDP-N-acetylmuramoyl-L-alanyl-gamma-D-glutamyl-meso-2,6-diaminopimelate. ATP + UDP-N-acetylmuramoyl-L-alanyl-D-glutamate + meso-2,6-Diaminoheptanedioate <=> ADP + Orthophosphate + UDP-N-acetylmuramoyl-L-alanyl-gamma-D-glutamyl-meso-2,6-diaminopimelate (R02788, EC 6.3.2.13). Catalysed by UDP-N-acetylmuramoyl-L-alanyl-D-glutamate--2,6-diaminopimelate ligase: AOQ88_01840.
UDP-N-acetylmuramoyl-L-alanyl-gamma-D-glutamyl-meso-2,6-diaminopimelate => UDP-N-acetylmuramoyl-L-alanyl-D-glutamyl-6-carboxy-L-lysyl-D-alanyl-D-alanine. ATP + UDP-N-acetylmuramoyl-L-alanyl-gamma-D-glutamyl-meso-2,6-diaminopimelate + D-Alanyl-D-alanine <=> ADP + Orthophosphate + UDP-N-acetylmuramoyl-L-alanyl-D-glutamyl-6-carboxy-L-lysyl-D-alanyl-D-alanine (R04617, EC 6.3.2.10). Catalysed by UDP-N-acetylmuramoyl-tripeptide--D-alanyl-D-alanine ligase: AOQ88_01835.

The pathway described above: Lysine biosynthesis - Candidatus Riesia sp. GBBU
KEGG pathway rig00300
Class: Metabolism > Amino acid metabolism
